XMP biosynthesis via de novo pathway in Nocardia farcinica IFM 10152

Class: Purine metabolism. Proteins placed by automatic annotation (unreviewed entries).

Sub-pathway: XMP from IMP
Step 1 of 1: IMP dehydrogenase (EC 1.1.1.205). Genes: guaB (NFA_8950, Q5Z1F1)
  IMP + NAD(+) + H2O = XMP + NADH + H(+) [RHEA:11708]
